Organism: Capsicum annuum
Source: MapMan bin assignment (PLAZA 5.0)

Genes assigned to this bin (3):
- CAN.G1131.21
- CAN.G137.1
- CAN.G298.55

MapMan bin: External stimuli response > temperature > heat response > transcriptional regulator (HsfA1)
Identifier: 26.4.2.1
Parent bin: External stimuli response > temperature > heat response
